# Folate biosynthesis - Aotus nancymaae (Ma's night monkey)
KEGG pathway anan00790
Organism: Aotus nancymaae (Ma's night monkey) (Eukaryotes > Animals > Mammals > Primates)
The steps and any description are KEGG's general ones. This genome's genes are matched to them by orthology.
Class: Metabolism > Metabolism of cofactors and vitamins

Tetrahydrobiopterin biosynthesis, GTP => BH4 (module M00842, complete in this genome)
Step 1: GTP => Formamidopyrimidine nucleoside triphosphate. GTP + H2O <=> Formamidopyrimidine nucleoside triphosphate (R00428, EC 3.5.4.16). Catalysed by GTP cyclohydrolase IA: GCH1 (105716403).
Step 2: Formamidopyrimidine nucleoside triphosphate => 2,5-Diaminopyrimidine nucleoside triphosphate. Formamidopyrimidine nucleoside triphosphate + H2O <=> 2,5-Diaminopyrimidine nucleoside triphosphate + Formate (R05046, EC 3.5.4.16). Catalysed by GTP cyclohydrolase IA: GCH1.
Step 3: 2,5-Diaminopyrimidine nucleoside triphosphate <=> 2,5-Diamino-6-(5'-triphosphoryl-3',4'-trihydroxy-2'-oxopentyl)-amino-4-oxopyrimidine (R05048, EC 3.5.4.16). Catalysed by GTP cyclohydrolase IA: GCH1.
Step 4: 2,5-Diamino-6-(5'-triphosphoryl-3',4'-trihydroxy-2'-oxopentyl)-amino-4-oxopyrimidine => 7,8-Dihydroneopterin 3'-triphosphate. 7,8-Dihydroneopterin 3'-triphosphate + H2O <=> 2,5-Diamino-6-(5'-triphosphoryl-3',4'-trihydroxy-2'-oxopentyl)-amino-4-oxopyrimidine (R04639, EC 3.5.4.16). Catalysed by GTP cyclohydrolase IA: GCH1.
Step 5: 7,8-Dihydroneopterin 3'-triphosphate => 6-Pyruvoyltetrahydropterin. 7,8-Dihydroneopterin 3'-triphosphate <=> 6-Pyruvoyltetrahydropterin + Triphosphate (R04286, EC 4.2.3.12). Catalysed by 6-pyruvoyltetrahydropterin/6-carboxytetrahydropterin synthase: 105720753, PTS (105729610).
Step 6: 6-Pyruvoyltetrahydropterin => Tetrahydrobiopterin. Tetrahydrobiopterin + 2 NADP+ <=> 6-Pyruvoyltetrahydropterin + 2 NADPH + 2 H+ (R08208, EC 1.1.1.153). Catalysed by sepiapterin reductase: SPR (105733333).

Molybdenum cofactor biosynthesis, GTP => molybdenum cofactor (module M00880, complete in this genome)
Step 1: GTP => (8S)-3',8-Cyclo-7,8-dihydroguanosine 5'-triphosphate. GTP + S-Adenosyl-L-methionine + Reduced acceptor <=> (8S)-3',8-Cyclo-7,8-dihydroguanosine 5'-triphosphate + 5'-Deoxyadenosine + L-Methionine + Acceptor (R09394, EC 4.1.99.22). Catalysed by GTP 3',8-cyclase / cyclic pyranopterin monophosphate synthase: MOCS1 (105725351).
Step 2: (8S)-3',8-Cyclo-7,8-dihydroguanosine 5'-triphosphate => Precursor Z. (8S)-3',8-Cyclo-7,8-dihydroguanosine 5'-triphosphate + H2O <=> Precursor Z + Diphosphate (R11372, EC 4.6.1.17). Catalysed by GTP 3',8-cyclase / cyclic pyranopterin monophosphate synthase: MOCS1.
Step 3: Precursor Z => Molybdopterin. Precursor Z + 2 Thiocarboxy-[sulfur-carrier protein] <=> Molybdopterin + 2 Sulfur-carrier protein (R09395, EC 2.8.1.12). Catalysed by molybdopterin synthase catalytic subunit: MOCS2 (105715276).
Step 4: Molybdopterin => Adenylated molybdopterin. ATP + Molybdopterin <=> Diphosphate + Adenylated molybdopterin (R09726, EC 2.7.7.75). Catalysed by gephyrin: GPHN (105707199).
Step 5: Adenylated molybdopterin => Molybdoenzyme molybdenum cofactor. Adenylated molybdopterin + Molybdate <=> Molybdoenzyme molybdenum cofactor + AMP + H2O (R09735, EC 2.10.1.1). Catalysed by gephyrin: GPHN.

Tetrahydrofolate biosynthesis, GTP => THF (module M00126, partly present)
Step 1: GTP => Formamidopyrimidine nucleoside triphosphate. Reaction R00428 (GCH1), as in step 1 of module M00842.
Step 2: Formamidopyrimidine nucleoside triphosphate => 2,5-Diaminopyrimidine nucleoside triphosphate. Reaction R05046 (GCH1), as in step 2 of module M00842.
Step 3: 2,5-Diaminopyrimidine nucleoside triphosphate => 2,5-Diamino-6-(5'-triphosphoryl-3',4'-trihydroxy-2'-oxopentyl)-amino-4-oxopyrimidine. Reaction R05048 (GCH1), as in step 3 of module M00842.
Step 4: 2,5-Diamino-6-(5'-triphosphoryl-3',4'-trihydroxy-2'-oxopentyl)-amino-4-oxopyrimidine => 7,8-Dihydroneopterin 3'-triphosphate. Reaction R04639 (GCH1), as in step 4 of module M00842.
Step 5: 7,8-Dihydroneopterin 3'-triphosphate => Dihydroneopterin phosphate. Reaction R04638. No gene is listed for this step.
Step 6: Dihydroneopterin phosphate => 7,8-Dihydroneopterin. Reaction R04621. No gene is listed for this step.
- Alternative to steps 5-6: 7,8-Dihydroneopterin 3'-triphosphate => 7,8-Dihydroneopterin. 7,8-Dihydroneopterin 3'-triphosphate + 3 H2O <=> 7,8-Dihydroneopterin + 3 Orthophosphate (R04620, EC 3.1.3.1). Catalysed by alkaline phosphatase: ALPI (105704685), 105704688, ALPG (105704717), ALPL (105708598).
Step 7: 7,8-Dihydroneopterin => 6-(Hydroxymethyl)-7,8-dihydropterin. Reaction R03504. No gene is listed for this step.
Step 8: 6-(Hydroxymethyl)-7,8-dihydropterin => 6-Hydroxymethyl-7,8-dihydropterin diphosphate. Reaction R03503. No gene is listed for this step.
Step 9: From the product of step 7: 6-(Hydroxymethyl)-7,8-dihydropterin => Dihydropteroate. Reaction R03066. No gene is listed for this step.
Step 10: From the product of step 8: 6-Hydroxymethyl-7,8-dihydropterin diphosphate => Dihydropteroate. Reaction R03067. No gene is listed for this step.
Step 11: Dihydropteroate => Dihydrofolate. ATP + Dihydropteroate + L-Glutamate <=> ADP + Orthophosphate + Dihydrofolate (R02237, EC 6.3.2.17). Catalysed by folylpolyglutamate synthase: FPGS (105721171).
Step 12: Dihydrofolate <=> Tetrahydrofolate. Tetrahydrofolate + NAD+ <=> Dihydrofolate + NADH + H+ (R00936, EC 1.5.1.3). Catalysed by dihydrofolate reductase: 105723687, DHFR (105730761), DHFR2 (105732151). Alternatively: Tetrahydrofolate + NADP+ <=> Dihydrofolate + NADPH + H+ (R00939, EC 1.5.1.3). Catalysed by dihydrofolate reductase: 105723687, DHFR, DHFR2.

Further reactions
- 7,8-Dihydroneopterin 3'-triphosphate => 6-Carboxy-5,6,7,8-tetrahydropterin. 7,8-Dihydroneopterin 3'-triphosphate + H2O <=> 6-Carboxy-5,6,7,8-tetrahydropterin + Acetaldehyde + Triphosphate (R09959, EC 4.1.2.50). Catalysed by 6-pyruvoyltetrahydropterin/6-carboxytetrahydropterin synthase: 105720753, PTS.
- Dihydrofolate <=> Folate. Dihydrofolate + NAD+ <=> Folate + NADH + H+ (R02235, EC 1.5.1.3). Catalysed by dihydrofolate reductase: 105723687, DHFR, DHFR2.
- Folate => Tetrahydrofolate. Tetrahydrofolate + 2 NAD+ <=> Folate + 2 NADH + 2 H+ (R00937, EC 1.5.1.3). Catalysed by dihydrofolate reductase: 105723687, DHFR, DHFR2.
- Tetrahydrofolate <=> THF-L-glutamate. ATP + Tetrahydrofolate + L-Glutamate <=> ADP + Orthophosphate + THF-L-glutamate (R00942, EC 6.3.2.17). Catalysed by folylpolyglutamate synthase: FPGS.
- Folate => Tetrahydrofolate. Tetrahydrofolate + 2 NADP+ <=> Folate + 2 NADPH + 2 H+ (R00940, EC 1.5.1.3). Catalysed by dihydrofolate reductase: 105723687, DHFR, DHFR2.
- Dihydrofolate <=> Folate. Dihydrofolate + NADP+ <=> Folate + NADPH + H+ (R02236, EC 1.5.1.3). Catalysed by dihydrofolate reductase: 105723687, DHFR, DHFR2.
- 6-Pyruvoyltetrahydropterin => 6-Lactoyl-5,6,7,8-tetrahydropterin. 6-Lactoyl-5,6,7,8-tetrahydropterin + NADP+ <=> 6-Pyruvoyltetrahydropterin + NADPH + H+ (R04285, EC 1.1.1.184, 1.1.1.21). Catalysed by aldehyde reductase: AKR1B10 (105726337), AKR1B1 (105726339); carbonyl reductase 1: 105712625.
- 6-Lactoyl-5,6,7,8-tetrahydropterin => Tetrahydrobiopterin. Tetrahydrobiopterin + NADP+ <=> 6-Lactoyl-5,6,7,8-tetrahydropterin + NADPH + H+ (R01813, EC 1.1.1.153). Catalysed by sepiapterin reductase: SPR.
- Tetrahydrobiopterin => 4a-Hydroxytetrahydrobiopterin. L-Phenylalanine + Tetrahydrobiopterin + Oxygen <=> L-Tyrosine + 4a-Hydroxytetrahydrobiopterin (R07211, EC 1.14.16.1). Catalysed by phenylalanine-4-hydroxylase: PAH (105728704).
- 4a-Hydroxytetrahydrobiopterin => Dihydrobiopterin. 4a-Hydroxytetrahydrobiopterin <=> Dihydrobiopterin + H2O (R04734, EC 4.2.1.96). Catalysed by 4a-hydroxytetrahydrobiopterin dehydratase: PCBD1 (105722645), PCBD2 (135270627).
- Dihydrobiopterin <=> Tetrahydrobiopterin. Dihydrobiopterin + NADH + H+ <=> Tetrahydrobiopterin + NAD+ (R01793, EC 1.5.1.34). Catalysed by dihydropteridine reductase: QDPR (105730924).
- Tetrahydrobiopterin => 4a-Hydroxytetrahydrobiopterin. L-Tyrosine + Tetrahydrobiopterin + Oxygen <=> 3,4-Dihydroxy-L-phenylalanine + 4a-Hydroxytetrahydrobiopterin (R07212, EC 1.14.16.2). Catalysed by tyrosine 3-monooxygenase: TH (105719891).
- Tetrahydrobiopterin => 4a-Hydroxytetrahydrobiopterin. L-Tryptophan + Tetrahydrobiopterin + Oxygen <=> 5-Hydroxy-L-tryptophan + 4a-Hydroxytetrahydrobiopterin (R07213, EC 1.14.16.4). Catalysed by tryptophan 5-monooxygenase: TPH2 (105709404), TPH1 (105720204).
- Dihydrobiopterin <=> Tetrahydrobiopterin. Dihydrobiopterin + NADPH + H+ <=> Tetrahydrobiopterin + NADP+ (R01794, EC 1.5.1.34). Catalysed by dihydropteridine reductase: QDPR.
- 7,8-Dihydrobiopterin => Tetrahydrobiopterin. Tetrahydrobiopterin + NADP+ <=> 7,8-Dihydrobiopterin + NADPH + H+ (R11765, EC 1.5.1.3). Catalysed by dihydrofolate reductase: 105723687, DHFR, DHFR2.
- Sepiapterin => 7,8-Dihydrobiopterin. 7,8-Dihydrobiopterin + NADP+ <=> Sepiapterin + NADPH + H+ (R02975, EC 1.1.1.153, 1.1.1.184). Catalysed by sepiapterin reductase: SPR; carbonyl reductase 1: 105712625.
- 6-Pyruvoyltetrahydropterin => 6-(1'-Hydroxy-2'-oxopropyl)-tetrahydropterin. 6-(1'-Hydroxy-2'-oxopropyl)-tetrahydropterin + NADP+ <=> 6-Pyruvoyltetrahydropterin + NADPH + H+ (R11763, EC 1.1.1.153, 1.1.1.213). Catalysed by sepiapterin reductase: SPR; aldo-keto reductase family 1 member C3: 105710839.
- 6-(1'-Hydroxy-2'-oxopropyl)-tetrahydropterin => Tetrahydrobiopterin. Tetrahydrobiopterin + NADP+ <=> 6-(1'-Hydroxy-2'-oxopropyl)-tetrahydropterin + NADPH + H+ (R11764, EC 1.1.1.21). Catalysed by aldehyde reductase: AKR1B10, AKR1B1.
- Molybdoenzyme molybdenum cofactor => Thio-molybdenum cofactor. Molybdoenzyme molybdenum cofactor + L-Cysteine + Reduced acceptor + H+ <=> Thio-molybdenum cofactor + L-Alanine + H2O + Acceptor (R11583, EC 2.8.1.9). Catalysed by molybdenum cofactor sulfurtransferase: MOCOS (105708980).
- THF-polyglutamate <=> THF-polyglutamate. ATP + THF-polyglutamate(n) + L-Glutamate <=> ADP + Orthophosphate + THF-polyglutamate(n+1) (R04241, EC 6.3.2.17). Catalysed by folylpolyglutamate synthase: FPGS.
- THF-polyglutamate => Tetrahydrofolate. THF-polyglutamate + (n-1) H2O <=> Tetrahydrofolate + (n-1) L-Glutamate (R04242, EC 3.4.19.9). Catalysed by gamma-glutamyl hydrolase: GGH (105724869).

Modules complete in this genome
- Tetrahydrobiopterin biosynthesis, GTP => BH4 (M00842)
- Molybdenum cofactor biosynthesis, GTP => molybdenum cofactor (M00880)
